L-threonine biosynthesis

Organism: Kalanchoe laxiflora
Source: KlaxifloraCyc enzyme list, placed on PMN pathways by enzyme name (computationally predicted pathway/genome database)

Reaction steps:
1. L-homoserine + ATP => H+ + O-phospho-L-homoserine + ADP (EC 2.7.1.39; HOMOSERKIN-RXN)
   enzyme: homoserine kinase, encoded by Kalax.0646s0030, Kalax.0013s0091
2. O-phospho-L-homoserine + H2O => phosphate + L-threonine (EC 4.2.3.1; THRESYN-RXN)
   enzyme: threonine synthase, encoded by Kalax.0105s0013, Kalax.0258s0033, Kalax.0038s0067, Kalax.0877s0003

Genes (6): Kalax.0646s0030, Kalax.0013s0091, Kalax.0105s0013, Kalax.0258s0033, Kalax.0038s0067, Kalax.0877s0003

Identifier: HOMOSER-THRESYN-PWY
Pathway class: L-threonine Biosynthesis
Part of: superpathway of L-threonine biosynthesis; superpathway of L-isoleucine biosynthesis I; superpathway of L-lysine, L-threonine and L-methionine biosynthesis II
Linked pathways: L-threonine -> L-isoleucine biosynthesis I (from threonine); L-homoserine -> L-homoserine biosynthesis
Evidence in the reference record: experimental

Summary (from the reference record of this pathway):
General Background: The amino-acid L-aspartate is central to the synthesis of several other amino-acids (see superpathway of lysine, threonine and methionine biosynthesis II), amongst those is L-threonine. Although the pathway presented here starts from L-homoserine, the branch point in aspartate metabolism leading to threonine is O-phospho-L-homoserine. The conversion of L-homoserine into L-threonine involves two enzymes: homoserine kinase and threonine synthase. Both of these steps are catalyzed in the chloroplast.
